# Redox homeostasis > tocopherol biosynthesis > phytol kinase (VTE5)

Organism: Olea europaea
Source: MapMan bin assignment (PLAZA 5.0)

Genes assigned to this bin (4):
- Oeu059839.2
- Oeu058788.1
- Oeu058789.3
- Oeu011965.1

Identifier: 10.6.7
Parent bin: Redox homeostasis > tocopherol biosynthesis
